SF3B1: predicted functional interactions
Reactome functional interaction network. Organism: Homo sapiens.

- SF3B1 has a predicted functional interaction (classifier score) with ADARB1 (0.89), AKIRIN2 (0.89), BCLAF1 (0.91), CCNT2 (0.89), CDK9 (0.93), CHD4 (0.89), DYNC1H1 (0.91), E4F1 (0.89), HNRNPH3 (0.92), HSPD1 (0.91), LARP7 (0.96), MTF1 (0.89), NIPBL (0.93), NR2C2 (0.90), PAXBP1 (0.90), PRKDC (0.88), PRPF39 (0.89), PRPF40B (0.92), RALY (0.93), RBM14 (0.92), RBM28 (0.96), RNF2 (0.91), SART3 (0.93), SFPQ (0.98), SON (0.88), TAF15 (0.92), TARDBP (0.89), TFAP2C (0.89), TFIP11 (0.88), THOC1 (0.90), THRAP3 (0.91), TOP1 (0.90), TOP2A (0.89), TP53BP1 (0.90), XRCC6 (0.88), ZNF326 (0.89).